A KEGG organism pathway
Organism: Pampinifervens diazotrophicum (Prokaryotes > Bacteria > Aquificota > Pampinifervens)
Projected from a reference pathway through KEGG orthologs, so not all of it need apply to this organism.
Only part of this genome's gene assignments is listed here.

## Reaction sequence 1 (genes listed for only part of it)
1) D-Fructose 6-phosphate + D-Glyceraldehyde 3-phosphate <=> D-Erythrose 4-phosphate + D-Xylulose 5-phosphate (R01067, EC 2.2.1.1). Catalysed by transketolase: tkt (IAE16_05405).
2) D-Erythrose 4-phosphate + D-Fructose 6-phosphate <=> Sedoheptulose 7-phosphate + D-Glyceraldehyde 3-phosphate. Sedoheptulose 7-phosphate + D-Glyceraldehyde 3-phosphate <=> D-Erythrose 4-phosphate + D-Fructose 6-phosphate (R08575, EC 2.2.1.2). Catalysed by transaldolase: fsa (IAE16_01870).
3) Sedoheptulose 7-phosphate + D-Glyceraldehyde 3-phosphate <=> D-Ribose 5-phosphate + D-Xylulose 5-phosphate (R01641, EC 2.2.1.1). Catalysed by transketolase: tkt.
4) D-Xylulose 5-phosphate <=> D-Ribulose 5-phosphate. Reaction R01529.
5) D-Ribulose 5-phosphate <=> D-Ribose 5-phosphate. D-Ribose 5-phosphate <=> D-Ribulose 5-phosphate (R01056, EC 5.3.1.6). Catalysed by ribose 5-phosphate isomerase B: rpiB (IAE16_03820).

## Reaction sequence 2 (genes listed for only part of it)
1) beta-D-Glucose 6-phosphate => D-Glucono-1,5-lactone 6-phosphate. beta-D-Glucose 6-phosphate + NADP+ <=> D-Glucono-1,5-lactone 6-phosphate + NADPH + H+ (R02736, EC 1.1.1.363, 1.1.1.49). Catalysed by glucose-6-phosphate 1-dehydrogenase: zwf (IAE16_05040). Alternatively: beta-D-Glucose 6-phosphate + NAD+ <=> D-Glucono-1,5-lactone 6-phosphate + NADH + H+ (R10907, EC 1.1.1.363). Catalysed by glucose-6-phosphate 1-dehydrogenase: zwf.
2) D-Glucono-1,5-lactone 6-phosphate => 6-Phospho-D-gluconate. Reaction R02035.
3) 6-Phospho-D-gluconate => D-Ribulose 5-phosphate. 6-Phospho-D-gluconate + NADP+ <=> D-Ribulose 5-phosphate + CO2 + NADPH + H+ (R01528, EC 1.1.1.44). Catalysed by 6-phosphogluconate dehydrogenase: gnd (IAE16_05045). Alternatively: 6-Phospho-D-gluconate + NAD+ <=> D-Ribulose 5-phosphate + CO2 + NADH + H+ (R10221, EC 1.1.1.343). Catalysed by 6-phosphogluconate dehydrogenase: gnd.
4) D-Ribulose 5-phosphate <=> D-Xylulose 5-phosphate. Reaction R01529.
5) From the product of step 3: D-Ribulose 5-phosphate <=> D-Ribose 5-phosphate. Reaction R01056 (rpiB), as in step 5 of reaction sequence 1.
6) D-Ribose 5-phosphate + D-Xylulose 5-phosphate <=> Sedoheptulose 7-phosphate + D-Glyceraldehyde 3-phosphate. Reaction R01641 (tkt), as in step 3 of reaction sequence 1.
7) Sedoheptulose 7-phosphate + D-Glyceraldehyde 3-phosphate <=> D-Erythrose 4-phosphate + D-Fructose 6-phosphate. Reaction R08575 (fsa), as in step 2 of reaction sequence 1.
8) D-Erythrose 4-phosphate + D-Xylulose 5-phosphate <=> D-Fructose 6-phosphate + D-Glyceraldehyde 3-phosphate. Reaction R01067 (tkt), as in step 1 of reaction sequence 1.
9) D-Fructose 6-phosphate <=> alpha-D-Glucose 6-phosphate. alpha-D-Glucose 6-phosphate <=> D-Fructose 6-phosphate (R13199, EC 5.3.1.9). Catalysed by glucose/mannose-6-phosphate isomerase: IAE16_02910.
10) alpha-D-Glucose 6-phosphate <=> beta-D-Glucose 6-phosphate (R02739, EC 5.3.1.9). Catalysed by glucose/mannose-6-phosphate isomerase: IAE16_02910.

## Further reactions
* D-Fructose 1,6-bisphosphate <=> D-Glyceraldehyde 3-phosphate. D-Fructose 1,6-bisphosphate <=> Glycerone phosphate + D-Glyceraldehyde 3-phosphate (R01068, EC 4.1.2.13). Catalysed by fructose 1,6-bisphosphate aldolase/phosphatase: fbp (IAE16_09125); fructose-bisphosphate aldolase / 2-amino-3,7-dideoxy-D-threo-hept-6-ulosonate synthase: IAE16_05120.
* D-Ribose 5-phosphate <=> 5-Phospho-alpha-D-ribose 1-diphosphate. ATP + D-Ribose 5-phosphate <=> AMP + 5-Phospho-alpha-D-ribose 1-diphosphate (R01049, EC 2.7.6.1). Catalysed by ribose-phosphate pyrophosphokinase: IAE16_04435.
* D-Fructose 1,6-bisphosphate => D-Fructose 6-phosphate. D-Fructose 1,6-bisphosphate + H2O <=> D-Fructose 6-phosphate + Orthophosphate (R00762, EC 3.1.3.11). Catalysed by fructose 1,6-bisphosphate aldolase/phosphatase: fbp.
* alpha-D-Glucose 6-phosphate <=> beta-D-Fructose 6-phosphate (R02740, EC 5.3.1.9). Catalysed by glucose/mannose-6-phosphate isomerase: IAE16_02910.
* 2-Deoxy-D-ribose 5-phosphate <=> D-Glyceraldehyde 3-phosphate. 2-Deoxy-D-ribose 5-phosphate <=> D-Glyceraldehyde 3-phosphate + Acetaldehyde (R01066, EC 4.1.2.4). Catalysed by deoxyribose-phosphate aldolase: deoC (IAE16_06440).

Name of this pathway: Pentose phosphate pathway - Pampinifervens diazotrophicum
KEGG pathway pdiz00030
Class: Metabolism > Carbohydrate metabolism

## Modules complete in this genome
* PRPP biosynthesis, ribose-5P => PRPP (M00005)
* Pentose phosphate pathway, non-oxidative phase, fructose-6P => ribose-5P (M00007)
